Organism: Aquilegia oxysepala
Source: MapMan bin assignment (PLAZA 5.0)

Genes assigned to this bin (1):
- Aqoxy7G00425

MapMan bin: Vesicle trafficking > post-Golgi trafficking > vesicle tethering > RAB-GTPase guanyl-nucleotide exchange > RAB-H1 GTPase nucleotide exchange factor (LOT)
Identifier: 22.3.4.3.1
Parent bin: Vesicle trafficking > post-Golgi trafficking > vesicle tethering > RAB-GTPase guanyl-nucleotide exchange
